Malonyl-CoA biosynthesis in Thermohalobacter berrensis

Class: Lipid metabolism. Proteins placed by automatic annotation (unreviewed entries).

Sub-pathway: malonyl-CoA from acetyl-CoA
Step 1 of 1: biotin carboxylase (EC 6.3.4.14). Genes: BET03_08250 (A0A419T8V2)
  N(6)-biotinyl-L-lysyl-[protein] + hydrogencarbonate + ATP = N(6)-carboxybiotinyl-L-lysyl-[protein] + ADP + phosphate + H(+) [RHEA:13501]
Step 1 of 1: acetyl-CoA carboxytransferase (EC 2.1.3.15). Genes: accA (BET03_08240, A0A419T8J4), accD (BET03_08245, A0A419T8Y1)
  N(6)-carboxybiotinyl-L-lysyl-[protein] + acetyl-CoA = N(6)-biotinyl-L-lysyl-[protein] + malonyl-CoA [RHEA:54728]
